Organism: Microvirgula aerodenitrificans. Proteins placed by automatic annotation (unreviewed entries).

Member: UDP-glucose 4-epimerase (EC 5.1.3.2). Genes: galE (DAI18_08835, A0A2S0PA26)
  UDP-alpha-D-glucose = UDP-alpha-D-galactose [RHEA:22168]

Pathway: galactose metabolism (carbohydrate metabolism) in Microvirgula aerodenitrificans.
